Drug metabolism - other enzymes in unclassified Oscillibacter (metagenomic species pangenome msp_0766)
Subsystem of Gut microbiome atlas model msp_0766, a genome-scale metabolic model of unclassified Oscillibacter (metagenomic species pangenome msp_0766). It holds 10 reactions.
The model file names no subsystems; reactions are grouped by the subsystem or pathway that their identifiers have in BiGG, VMH, KEGG or MetaCyc, so a group may be only a fragment of its pathway.

1. 5'-deoxy-5-fluorocytidine aminohydrolase (rxn11749), EC 3.5.4.5
   NH3 + Doxifluridine => H2O + H+ + 5'-Deoxy-5-fluorocytidine  (cytosol)

2. 5,6-dihydro-5-fluorouracil amidohydrolase (rxn11755), EC 3.5.2.2
   H2O + 5-Fluorodihydrouracil => H+ + 2-Fluoro-3-ureidopropionic acid  (cytosol)

3. alpha-fluoro-beta-ureidopropionic acid amidohydrolase (rxn11756), EC 3.5.1.6
   H2O + 2 H+ + 2-Fluoro-3-ureidopropionic acid => CO2 + NH3 + alpha-Fluoro-beta-alanine  (cytosol)

4. 5-fluorouridine monophosphate:diphosphate (rxn11759), EC 2.4.2.10
   PRPP + 5-FU => PPi + 5-Fluorouridine monophosphate  (cytosol)

5. ATP:5-fluorouridine 5'-phosphotransferase (rxn11760), EC 2.7.1.48
   ATP + 5-Fluorouridine <=> ADP + 5-Fluorouridine monophosphate  (cytosol)

6. ATP:5-fluorodeoxyuridine 5'-phosphotransferase (rxn11761), EC 2.7.1.21
   ATP + Floxuridine => ADP + 5-Fluorodeoxyuridine monophosphate  (cytosol)

7. 6-thioinosine 5'-monophosphate:diphosphate (rxn11765), EC 2.4.2.8
   PRPP + Mercaptopurine <=> PPi + 6-Thioinosine 5'-monophosphate  (cytosol)

8. 6-methylthiopurine 5'-monophosphate ribonucleotide:diphosphate (rxn11766), EC 2.4.2.8
   PRPP + 6-Methylmercaptopurine => PPi + 6-Methylthioinosine-5'-monophosphate  (cytosol)

9. 6-thioguanosine monophosphate:diphosphate (rxn11773), EC 2.4.2.8
   PRPP + Thioguanine <=> PPi + 6-Thioguanosine monophosphate  (cytosol)

10. 6-thioxanthine 5'-monophosphate:L-glutamine amido-ligase (rxn11772), EC 6.3.5.2
   PPi + AMP + L-Glutamate + H+ + 6-Thioguanosine monophosphate => H2O + ATP + L-Glutamine + 6-Thioxanthine 5'-monophosphate  (cytosol)